Pathway: beta-Lactam resistance - Aquirufa lenticrescens
KEGG pathway alen01501
Organism: Aquirufa lenticrescens (Prokaryotes > Bacteria > Bacteroidota > Aquirufa)
Genes are placed on KEGG's reference pathway by orthology. The organism may not use every step.
Class: Human Diseases > Drug resistance: antimicrobial

[Interactions and regulation (reference wiring, genes placed by orthology)]
  beta-Lactam antibiotics inhibits G9X62_01980 [mrcA], G9X62_01995 [mrdA] and the complex of G9X62_04375 [acrB] + G9X62_01665 [acrA]/G9X62_04370 [acrA].
  beta-Lactam antibiotics activates G9X62_05210 [blaR1].
  G9X62_05210 [blaR1] inhibits G9X62_05215 [blaI].

[Genes]
  G9X62_05210: hypothetical protein [K02172]
  G9X62_05215: BlaI/MecI/CopY family transcriptional regulator [K02171]
  G9X62_01665: efflux RND transporter periplasmic adaptor subunit [K03585]
  G9X62_04370: efflux RND transporter periplasmic adaptor subunit [K03585]
  G9X62_04375: efflux RND transporter permease subunit [K18138]
  G9X62_01980: penicillin-binding protein [K05366; EC 2.4.99.28, 3.4.16.4]
  G9X62_01995: peptidoglycan glycosyltransferase [K05515; EC 3.4.16.4]
